AT1G69730
Organism: Arabidopsis thaliana

Ligands in cell-cell communication lists:
ANN5 (Annexin D5): listed by PlantPhoneDB; from orthologs
ARF2-A (ADP-ribosylation factor 2-A): listed by PlantPhoneDB; from orthologs
ARFA1D: listed by PlantPhoneDB; from orthologs
AT1G13230: listed by PlantPhoneDB; from orthologs
AT1G23410: listed by PlantPhoneDB; from orthologs
AT2G36170: listed by PlantPhoneDB; from orthologs
ATGSTF13: listed by PlantPhoneDB; from orthologs
DRT100 (DNA damage-repair/toleration protein DRT100): listed by PlantPhoneDB; from orthologs
FLR1 (Leucine-rich repeat protein FLOR 1): listed by PlantPhoneDB; from orthologs
GP ALPHA 1: listed by PlantPhoneDB; from orthologs
GSTF10 (Glutathione S-transferase F10): listed by PlantPhoneDB; from orthologs
GSTF11 (Glutathione S-transferase F11): listed by PlantPhoneDB; from orthologs
GSTF12 (Glutathione S-transferase F12): listed by PlantPhoneDB; from orthologs
GSTF14 (Glutathione S-transferase F14): listed by PlantPhoneDB; from orthologs
GSTF2 (Glutathione S-transferase F2): listed by PlantPhoneDB; from orthologs
GSTF3 (Glutathione S-transferase F3): listed by PlantPhoneDB; from orthologs
GSTF4 (Glutathione S-transferase F4): listed by PlantPhoneDB; from orthologs
GSTF5 (Glutathione S-transferase F5): listed by PlantPhoneDB; from orthologs
GSTF6 (Glutathione S-transferase F6): listed by PlantPhoneDB; from orthologs
GSTF7 (Glutathione S-transferase F7): listed by PlantPhoneDB; from orthologs
GSTF8 (Glutathione S-transferase F8, chloroplastic): listed by PlantPhoneDB; from orthologs
GSTF9 (Glutathione S-transferase F9): listed by PlantPhoneDB; from orthologs
HSP81-2: listed by PlantPhoneDB; from orthologs
HSP81-3: listed by PlantPhoneDB; from orthologs
HSP90.1: listed by PlantPhoneDB; from orthologs
Hsp81.4: listed by PlantPhoneDB; from orthologs
PGIP1 (Polygalacturonase inhibitor 1): listed by PlantPhoneDB; from orthologs
PGIP2 (Polygalacturonase inhibitor 2): listed by PlantPhoneDB; from orthologs
RLP16 (Putative receptor-like protein 16): listed by PlantPhoneDB; from orthologs
RLP2 (Receptor-like protein 2): listed by PlantPhoneDB; from orthologs
RLP29 (Receptor like protein 29): listed by PlantPhoneDB; from orthologs
RLP3 (Receptor-like protein 3): listed by PlantPhoneDB; from orthologs
RLP36 (Receptor-like protein 36): listed by PlantPhoneDB; from orthologs
RLP43 (Receptor-like protein 43): listed by PlantPhoneDB; from orthologs
SHD: listed by PlantPhoneDB; from orthologs
TMM (Protein TOO MANY MOUTHS): listed by PlantPhoneDB; from orthologs
UBQ1: listed by PlantPhoneDB; from orthologs
UBQ10 (Polyubiquitin 10): listed by PlantPhoneDB; from orthologs
UBQ11 (Polyubiquitin 11): listed by PlantPhoneDB; from orthologs
UBQ14 (Polyubiquitin 14): listed by PlantPhoneDB; from orthologs
UBQ3 (Polyubiquitin 3): listed by PlantPhoneDB; from orthologs
UBQ5: listed by PlantPhoneDB; from orthologs
UBQ6: listed by PlantPhoneDB; from orthologs
UBQ9 (Polyubiquitin 9): listed by PlantPhoneDB; from orthologs